EMBL GEMs Nocardioides alkalitolerans DSM 16699: Pentose phosphate pathway
Organism: Nocardioides alkalitolerans DSM 16699
11 reactions and 10 genes.
The model file names no subsystems; reactions are grouped by the subsystem or pathway that their identifiers have in BiGG, VMH, KEGG or MetaCyc, so a group may be only a fragment of its pathway.

1. Beta-D-Glucose-6-phosphate NADP+ 1-oxoreductase, EC 1.1.1.49
   NADP+ + Beta D glucose 6 phosphate → 6-phospho-D-glucono-1,5-lactone + H+ + NADPH  (cytosol)
   Genes: WP_028474474.1

2. Glucose 6-phosphate dehydrogenase, EC 1.1.1.49
   D-Glucose 6-phosphate + NADP+ ⇌ 6-phospho-D-glucono-1,5-lactone + H+ + NADPH  (cytosol)
   Genes: WP_028474247.1 or WP_028474474.1

3. 6-phosphogluconolactonase, EC 3.1.1.31
   6-phospho-D-glucono-1,5-lactone + H2O → 6-Phospho-D-gluconate + H+  (cytosol)
   Genes: WP_028472931.1

4. 6-phosphogluconate dehydratase, EC 4.2.1.12
   6-Phospho-D-gluconate → 2-Dehydro-3-deoxy-D-gluconate 6-phosphate + H2O  (cytosol)
   Genes: WP_052336188.1

5. 2-dehydro-3-deoxy-phosphogluconate aldolase, EC 4.1.2.55
   2-Dehydro-3-deoxy-D-gluconate 6-phosphate → Glyceraldehyde 3-phosphate + Pyruvate  (cytosol)
   Genes: WP_028471503.1

6. Transaldolase, EC 2.2.1.2
   Glyceraldehyde 3-phosphate + Sedoheptulose 7-phosphate ⇌ D-Erythrose 4-phosphate + D-Fructose 6-phosphate  (cytosol)
   Genes: WP_028472932.1

7. Transketolase, EC 2.2.1.1
   D-Erythrose 4-phosphate + D-Xylulose 5-phosphate ⇌ D-Fructose 6-phosphate + Glyceraldehyde 3-phosphate  (cytosol)
   Genes: WP_028472933.1

8. Transketolase, EC 2.2.1.1
   Alpha-D-Ribose 5-phosphate + D-Xylulose 5-phosphate ⇌ Glyceraldehyde 3-phosphate + Sedoheptulose 7-phosphate  (cytosol)
   Genes: WP_028472933.1

9. Phosphogluconate dehydrogenase, EC 1.1.1.44
   6-Phospho-D-gluconate + NADP+ → CO2 + NADPH + D-Ribulose 5-phosphate  (cytosol)
   Genes: WP_052337142.1

10. Ribulose 5-phosphate 3-epimerase, EC 5.1.3.1
   D-Ribulose 5-phosphate ⇌ D-Xylulose 5-phosphate  (cytosol)
   Genes: WP_043641817.1

11. Ribose-5-phosphate isomerase, EC 5.3.1.6
   Alpha-D-Ribose 5-phosphate ⇌ D-Ribulose 5-phosphate  (cytosol)
   Genes: WP_052336372.1